# Bostr.26833s0880 targets

Organism: Boechera stricta
Source: PlantRegMap
Method: promoter motif matches that lie in conserved elements or pass the FunTFBS conservation filter

Targets with a functional binding site (FunTFBS) (81):
Bostr.0556s0095, Bostr.0556s0508, Bostr.0556s0653, Bostr.0556s0695, Bostr.0568s0283, Bostr.10064s0022, Bostr.10199s0118, Bostr.10273s0075, Bostr.10273s0091, Bostr.10273s0484, Bostr.12659s0210, Bostr.12659s0338, Bostr.13129s0079, Bostr.13175s0035, Bostr.13671s0136, Bostr.13671s0137, Bostr.13671s0370, Bostr.13671s0418, Bostr.1460s0124, Bostr.15774s0066, Bostr.15774s0171, Bostr.18473s0150, Bostr.18473s0151, Bostr.18473s0190, Bostr.18473s0191,
Bostr.18473s0281, Bostr.18473s0333, Bostr.18473s0363, Bostr.18473s0386, Bostr.19424s0422, Bostr.19424s0448, Bostr.19424s0711, Bostr.19424s0850, Bostr.19424s0990, Bostr.19424s0991, Bostr.20055s0023, Bostr.20129s0119, Bostr.20129s0210, Bostr.20505s0096, Bostr.22157s0112, Bostr.22252s0032, Bostr.23794s0671, Bostr.2392s0043, Bostr.25219s0031, Bostr.25219s0365, Bostr.25219s0397, Bostr.25375s0023, Bostr.25375s0029, Bostr.25993s0138, Bostr.26833s0010,
Bostr.26959s0170, Bostr.26959s0185, Bostr.26959s0187, Bostr.27895s0146, Bostr.27895s0147, Bostr.27991s0100, Bostr.27991s0164, Bostr.28625s0315, Bostr.2902s0046, Bostr.2902s0048, Bostr.2902s0165, Bostr.2902s0222, Bostr.29827s0234, Bostr.2983s0112, Bostr.3640s0122, Bostr.4824s0026, Bostr.5022s0133, Bostr.5022s0143, Bostr.5763s0031, Bostr.6864s0243, Bostr.7128s0569, Bostr.7128s0634, Bostr.7128s0635, Bostr.7200s0016, Bostr.7365s0072,
Bostr.7867s0222, Bostr.7867s0923, Bostr.7867s1071, Bostr.7867s1170, Bostr.7867s1249, Bostr.9638s0033

Targets with a motif in a conserved element (186):
Bostr.30275s0151, Bostr.19424s0637, Bostr.26959s0104, Bostr.7867s0103, Bostr.2902s0269, Bostr.25219s0209, Bostr.18351s0422, Bostr.26675s0316, Bostr.13671s0392, Bostr.19424s0956, Bostr.20129s0334, Bostr.19424s0773, Bostr.18473s0311, Bostr.13158s0032, Bostr.7867s0560, Bostr.8819s0056, Bostr.20903s0102, Bostr.28625s0095, Bostr.5325s0014, Bostr.7867s1382, Bostr.6864s0219, Bostr.12659s0387, Bostr.25219s0210, Bostr.5022s0043, Bostr.8819s0145,
Bostr.2902s0233, Bostr.3148s0264, Bostr.25542s0140, Bostr.20505s0018, Bostr.25219s0267, Bostr.25570s0008, Bostr.2570s0132, Bostr.28625s0191, Bostr.1460s0087, Bostr.20129s0400, Bostr.2570s0279, Bostr.25993s0489, Bostr.6758s0045, Bostr.13129s0377, Bostr.10199s0159, Bostr.3288s0141, Bostr.3148s0076, Bostr.19046s0083, Bostr.3288s0210, Bostr.19424s0556, Bostr.15697s0168, Bostr.5022s0053, Bostr.8819s0121, Bostr.26833s0165, Bostr.3877s0033,
Bostr.25542s0230, Bostr.6864s0114, Bostr.29827s0215, Bostr.26959s0350, Bostr.7867s0155, Bostr.20903s0066, Bostr.20055s0104, Bostr.4824s0036, Bostr.30275s0144, Bostr.25993s0411, Bostr.0556s0328, Bostr.6864s0169, Bostr.26527s0270, Bostr.26613s0005, Bostr.23794s0112, Bostr.5325s0004, Bostr.25993s0571, Bostr.5022s0084, Bostr.18351s0280, Bostr.22157s0179, Bostr.10040s0217, Bostr.19046s0044, Bostr.28625s0294, Bostr.27991s0185, Bostr.21942s0014,
Bostr.15697s0345, Bostr.25849s0017, Bostr.24513s0217, Bostr.3640s0026, Bostr.12659s0246, Bostr.25219s0402, Bostr.10273s0448, Bostr.0556s0385, Bostr.5022s0099, Bostr.9638s0032, Bostr.2128s0082, Bostr.7867s0042, Bostr.14419s0014, Bostr.0568s0307, Bostr.19424s0766, Bostr.7867s1568, Bostr.3751s0046, Bostr.3148s0023, Bostr.7867s0448, Bostr.6251s0076, Bostr.23794s0743, Bostr.2983s0121, Bostr.10040s0019, Bostr.18473s0062, Bostr.19046s0043,
Bostr.22252s0187, Bostr.0568s0314, Bostr.19424s0156, Bostr.0568s0555, Bostr.4825s0015, Bostr.19424s0592, Bostr.25219s0236, Bostr.7867s0549, Bostr.15774s0059, Bostr.19424s0285, Bostr.28625s0246, Bostr.22157s0034, Bostr.1460s0129, Bostr.7867s1426, Bostr.18351s0226, Bostr.14547s0025, Bostr.10040s0201, Bostr.7128s0237, Bostr.26675s0116, Bostr.7867s0469, Bostr.7128s0275, Bostr.23794s0039, Bostr.19424s0125, Bostr.29827s0266, Bostr.15697s0346,
Bostr.26527s0405, Bostr.7128s0172, Bostr.25993s0513, Bostr.0568s0398, Bostr.6251s0119, Bostr.26092s0002, Bostr.3359s0068, Bostr.14547s0030, Bostr.26675s0176, Bostr.28625s0022, Bostr.23794s0555, Bostr.26675s0195, Bostr.13208s0042, Bostr.7128s0615, Bostr.23794s0526, Bostr.13671s0014, Bostr.25993s0108, Bostr.10273s0023, Bostr.13129s0120, Bostr.13158s0002, Bostr.3359s0163, Bostr.7867s0466, Bostr.14547s0024, Bostr.25463s0064, Bostr.8819s0147,
Bostr.26833s0769, Bostr.19424s1017, Bostr.26527s0410, Bostr.22252s0015, Bostr.18351s0083, Bostr.2570s0089, Bostr.25375s0017, Bostr.7867s0686, Bostr.27895s0162, Bostr.2570s0345, Bostr.13671s0393, Bostr.13175s0092, Bostr.7128s0075, Bostr.10689s0082, Bostr.24513s0199, Bostr.26833s0677, Bostr.30275s0045, Bostr.18473s0089, Bostr.2618s0033, Bostr.25463s0047, Bostr.19424s0417, Bostr.18351s0286, Bostr.26833s0710, Bostr.25219s0323, Bostr.0568s0429,
Bostr.26833s0552, Bostr.7867s0398, Bostr.18473s0179, Bostr.7867s0984, Bostr.25494s0036, Bostr.17584s0017, Bostr.2902s0214, Bostr.2570s0336, Bostr.28243s0005, Bostr.0697s0063, Bostr.2570s0325
